Methionine Metabolism in Thiothrix disciformis DSM 14473
Subsystem of EMBL GEMs Thiothrix disciformis DSM 14473, a genome-scale metabolic model of Thiothrix disciformis DSM 14473. It holds 15 reactions and 15 genes.
The model file names no subsystems; reactions are grouped by the subsystem or pathway that their identifiers have in BiGG, VMH, KEGG or MetaCyc, so a group may be only a fragment of its pathway.

- S-Adenosyl-L-homocysteine + H2O <-> Adenosine + L-Homocysteine in the cytosol. Adenosylhomocysteinase (EC 3.3.1.1), encoded by WP_020396001.1.
- 5-Methyltetrahydrofolate + L-Homocysteine -> H+ + L-Methionine + 5,6,7,8-Tetrahydrofolate in the cytosol. Methionine synthase (EC 2.1.1.13), encoded by WP_020395653.1 or WP_020395658.1 or WP_020397165.1.
- ATP + H2O + L-Methionine -> S-Adenosyl-L-methionine + Phosphate + Diphosphate in the cytosol. Methionine adenosyltransferase (EC 2.5.1.6), encoded by WP_020396000.1.
- H2O + L-Methionine -> 2-Oxobutanoate + Ammonium + Methanethiol in the cytosol. Methionine g lyase (EC 4.4.1.11), encoded by WP_020396207.1.
- Hydrogen peroxide + L-Methionine -> H2O + L-Methionine Sulfoxide in the cytosol. Methionine oxidation (spontaneous), spontaneous (no gene).
- L-Methionine Sulfoxide + Reduced thioredoxin -> H2O + L-Methionine + Oxidized thioredoxin in the cytosol. L-methionine-S-oxide reductase (EC 1.8.4.14), encoded by (WP_020394234.1 and WP_020395590.1) or (WP_020395029.1 and WP_020395590.1) or (WP_020395590.1 and WP_026155017.1).
- Hydrogen peroxide + L-Methionine -> H2O + L-methionine-R-sulfoxide in the cytosol. Methionine oxidation 2 (spontaneous), spontaneous (no gene).
- L-methionine-R-sulfoxide + Reduced thioredoxin -> H2O + L-Methionine + Oxidized thioredoxin in the cytosol. L-methionine-R-sulfoxide reductase (EC 1.8.4.14), encoded by WP_026154706.1 or (WP_020394234.1 and WP_026154706.1) or (WP_020395029.1 and WP_026154706.1) or (WP_026154706.1 and WP_026155017.1).
- 5-Methyltetrahydrofolate + L-Homocysteine -> L-Methionine + 5,6,7,8-Tetrahydrofolate in the cytosol. METS (EC 2.1.1.13), encoded by WP_020397165.1.
- Acetyl-CoA + L-Homoserine <-> CoA + O Acetyl L homoserine in the cytosol. Homoserine O trans acetylase (EC 2.3.1.31), encoded by WP_020395810.1.
- Hydrogen sulfide + O Acetyl L homoserine -> Acetate + H+ + L-Homocysteine in the cytosol. O acetylhomoserine  thiol  lyase (EC 2.5.1.49), encoded by WP_020395810.1 or WP_020396042.1.
- L-Homoserine + Succinyl-CoA -> CoA + O-Succinyl-L-homoserine in the cytosol. Homoserine O-succinyltransferase (EC 2.3.1.46), encoded by WP_020395525.1.
- L-Cysteine + O-Succinyl-L-homoserine -> L-Cystathionine + H+ + Succinate in the cytosol. O-succinylhomoserine lyase (L-cysteine) (EC 2.5.1.48), encoded by WP_020395810.1.
- L-Cystathionine + H2O -> L-Homocysteine + Ammonium + Pyruvate in the cytosol. Cystathionine b-lyase (EC 4.4.1.8), encoded by WP_020395810.1 or WP_026154933.1.
- Hydrogen sulfide + O-Succinyl-L-homoserine -> H+ + L-Homocysteine + Succinate in the cytosol. O-succinylhomoserine lyase (H2S) (EC 2.5.1.48), encoded by WP_020395810.1.